D-alanine biosynthesis in Microbulbifer thermotolerans

Class: Amino-acid biosynthesis. Proteins placed by automatic annotation (unreviewed entries).

Sub-pathway: D-alanine from L-alanine
Step 1 of 1: alanine racemase (EC 5.1.1.1). Genes: A3224_02330 (A0A143HJ85)
  L-alanine = D-alanine [RHEA:20249]
